Carbohydrate-active enzymes of one genome, by CAZy family (locus or protein name [GenBank protein]).
Glycoside Hydrolases (GH) in 4 proteins; GlycosylTransferases (GT) in 7 proteins; Carbohydrate Esterases (CE) in 1 proteins; Carbohydrate-Binding Modules (CBM) in 4 proteins

GH77
  EW645_01855 [QUX84323.1]
GH171
  EW645_04685 [QUX84832.1]
GT5
  EW645_00940 (GlgA) [QUX84163.1]
GT19
  EW645_03605 [QUX84636.1]
GT28
  EW645_00745 (MurG) [QUX84127.1]
GT30
  EW645_02485 [QUX84433.1]
GT35
  EW645_02700 [QUX84473.1]
GT119
  EW645_00740 (FtsW) [QUX84126.1]
  EW645_00520 [QUX84090.1]
CE11
  EW645_04295 [QUX84762.1]
CBM48+GH13
  EW645_01620 [QUX84282.1]
  EW645_01350 (GlgB) [QUX84233.1]
CBM50
  EW645_04660 [QUX84828.1]
CBM50+CBM50
  EW645_00735 [QUX84125.1]

The entry described above is Chlamydia trachomatis L2/Hefty/ct404::Tn.